Mitochondrial fatty acid beta-oxidation in Sinocyclocheilus rhinocerous

Class: Lipid metabolism. Proteins placed by automatic annotation (unreviewed entries).

Member: medium-chain acyl-CoA dehydrogenase (EC 1.3.8.7). Genes: acadm (A0A673FQ74)
  hexanoyl-CoA + oxidized [electron-transfer flavoprotein] + H(+) = (2E)-hexenoyl-CoA + reduced [electron-transfer flavoprotein] [RHEA:43464]
  oxidized [electron-transfer flavoprotein] + hexadecanoyl-CoA + H(+) = (2E)-hexadecenoyl-CoA + reduced [electron-transfer flavoprotein] [RHEA:43448]
  tetradecanoyl-CoA + oxidized [electron-transfer flavoprotein] + H(+) = (2E)-tetradecenoyl-CoA + reduced [electron-transfer flavoprotein] [RHEA:47316]
  dodecanoyl-CoA + oxidized [electron-transfer flavoprotein] + H(+) = (2E)-dodecenoyl-CoA + reduced [electron-transfer flavoprotein] [RHEA:47296]
  a medium-chain 2,3-saturated fatty acyl-CoA + oxidized [electron-transfer flavoprotein] + H(+) = a medium-chain (2E)-enoyl-CoA + reduced [electron-transfer flavoprotein] [RHEA:14477]
  pentanoyl-CoA + oxidized [electron-transfer flavoprotein] + H(+) = (2E)-pentenoyl-CoA + reduced [electron-transfer flavoprotein] [RHEA:43456]
  decanoyl-CoA + oxidized [electron-transfer flavoprotein] + H(+) = (2E)-decenoyl-CoA + reduced [electron-transfer flavoprotein] [RHEA:48176]
  octanoyl-CoA + oxidized [electron-transfer flavoprotein] + H(+) = (2E)-octenoyl-CoA + reduced [electron-transfer flavoprotein] [RHEA:48180]
Member: long-chain-acyl-CoA dehydrogenase (EC 1.3.8.8). Genes: acadl (A0A673FS02)
  hexanoyl-CoA + oxidized [electron-transfer flavoprotein] + H(+) = (2E)-hexenoyl-CoA + reduced [electron-transfer flavoprotein] [RHEA:43464]
  oxidized [electron-transfer flavoprotein] + hexadecanoyl-CoA + H(+) = (2E)-hexadecenoyl-CoA + reduced [electron-transfer flavoprotein] [RHEA:43448]
  tetradecanoyl-CoA + oxidized [electron-transfer flavoprotein] + H(+) = (2E)-tetradecenoyl-CoA + reduced [electron-transfer flavoprotein] [RHEA:47316]
  dodecanoyl-CoA + oxidized [electron-transfer flavoprotein] + H(+) = (2E)-dodecenoyl-CoA + reduced [electron-transfer flavoprotein] [RHEA:47296]
  decanoyl-CoA + oxidized [electron-transfer flavoprotein] + H(+) = (2E)-decenoyl-CoA + reduced [electron-transfer flavoprotein] [RHEA:48176]
  octanoyl-CoA + oxidized [electron-transfer flavoprotein] + H(+) = (2E)-octenoyl-CoA + reduced [electron-transfer flavoprotein] [RHEA:48180]
  a long-chain 2,3-saturated fatty acyl-CoA + oxidized [electron-transfer flavoprotein] + H(+) = a long-chain (2E)-enoyl-CoA + reduced [electron-transfer flavoprotein] [RHEA:17721]
  eicosanoyl-CoA + oxidized [electron-transfer flavoprotein] + H(+) = (2E)-eicosenoyl-CoA + reduced [electron-transfer flavoprotein] [RHEA:47236]
  oxidized [electron-transfer flavoprotein] + (9Z)-octadecenoyl-CoA + H(+) = (2E,9Z)-octadecadienoyl-CoA + reduced [electron-transfer flavoprotein] [RHEA:47300]
  octadecanoyl-CoA + oxidized [electron-transfer flavoprotein] + H(+) = (2E)-octadecenoyl-CoA + reduced [electron-transfer flavoprotein] [RHEA:47240]
  (5Z)-tetradecenoyl-CoA + oxidized [electron-transfer flavoprotein] + H(+) = (2E,5Z)-tetradecadienoyl-CoA + reduced [electron-transfer flavoprotein] [RHEA:47448]
  docosanoyl-CoA + oxidized [electron-transfer flavoprotein] + H(+) = (2E)-docosenoyl-CoA + reduced [electron-transfer flavoprotein] [RHEA:47228]
  tetracosanoyl-CoA + oxidized [electron-transfer flavoprotein] + H(+) = (2E)-tetracosenoyl-CoA + reduced [electron-transfer flavoprotein] [RHEA:47232]
Member: long-chain-acyl-CoA dehydrogenase (EC 1.3.8.8). Genes: acadl (A0A673FRY4)
  hexanoyl-CoA + oxidized [electron-transfer flavoprotein] + H(+) = (2E)-hexenoyl-CoA + reduced [electron-transfer flavoprotein] [RHEA:43464]
  oxidized [electron-transfer flavoprotein] + hexadecanoyl-CoA + H(+) = (2E)-hexadecenoyl-CoA + reduced [electron-transfer flavoprotein] [RHEA:43448]
  tetradecanoyl-CoA + oxidized [electron-transfer flavoprotein] + H(+) = (2E)-tetradecenoyl-CoA + reduced [electron-transfer flavoprotein] [RHEA:47316]
  dodecanoyl-CoA + oxidized [electron-transfer flavoprotein] + H(+) = (2E)-dodecenoyl-CoA + reduced [electron-transfer flavoprotein] [RHEA:47296]
  decanoyl-CoA + oxidized [electron-transfer flavoprotein] + H(+) = (2E)-decenoyl-CoA + reduced [electron-transfer flavoprotein] [RHEA:48176]
  octanoyl-CoA + oxidized [electron-transfer flavoprotein] + H(+) = (2E)-octenoyl-CoA + reduced [electron-transfer flavoprotein] [RHEA:48180]
  octadecanoyl-CoA + oxidized [electron-transfer flavoprotein] + H(+) = (2E)-octadecenoyl-CoA + reduced [electron-transfer flavoprotein] [RHEA:47240]
  eicosanoyl-CoA + oxidized [electron-transfer flavoprotein] + H(+) = (2E)-eicosenoyl-CoA + reduced [electron-transfer flavoprotein] [RHEA:47236]
  oxidized [electron-transfer flavoprotein] + (9Z)-octadecenoyl-CoA + H(+) = (2E,9Z)-octadecadienoyl-CoA + reduced [electron-transfer flavoprotein] [RHEA:47300]
  a long-chain 2,3-saturated fatty acyl-CoA + oxidized [electron-transfer flavoprotein] + H(+) = a long-chain (2E)-enoyl-CoA + reduced [electron-transfer flavoprotein] [RHEA:17721]
  (5Z)-tetradecenoyl-CoA + oxidized [electron-transfer flavoprotein] + H(+) = (2E,5Z)-tetradecadienoyl-CoA + reduced [electron-transfer flavoprotein] [RHEA:47448]
  docosanoyl-CoA + oxidized [electron-transfer flavoprotein] + H(+) = (2E)-docosenoyl-CoA + reduced [electron-transfer flavoprotein] [RHEA:47228]
  tetracosanoyl-CoA + oxidized [electron-transfer flavoprotein] + H(+) = (2E)-tetracosenoyl-CoA + reduced [electron-transfer flavoprotein] [RHEA:47232]
Member: long-chain-acyl-CoA dehydrogenase (EC 1.3.8.8). Genes: acadl (A0A673FUP8)
  hexanoyl-CoA + oxidized [electron-transfer flavoprotein] + H(+) = (2E)-hexenoyl-CoA + reduced [electron-transfer flavoprotein] [RHEA:43464]
  oxidized [electron-transfer flavoprotein] + hexadecanoyl-CoA + H(+) = (2E)-hexadecenoyl-CoA + reduced [electron-transfer flavoprotein] [RHEA:43448]
  tetradecanoyl-CoA + oxidized [electron-transfer flavoprotein] + H(+) = (2E)-tetradecenoyl-CoA + reduced [electron-transfer flavoprotein] [RHEA:47316]
  dodecanoyl-CoA + oxidized [electron-transfer flavoprotein] + H(+) = (2E)-dodecenoyl-CoA + reduced [electron-transfer flavoprotein] [RHEA:47296]
  decanoyl-CoA + oxidized [electron-transfer flavoprotein] + H(+) = (2E)-decenoyl-CoA + reduced [electron-transfer flavoprotein] [RHEA:48176]
  octanoyl-CoA + oxidized [electron-transfer flavoprotein] + H(+) = (2E)-octenoyl-CoA + reduced [electron-transfer flavoprotein] [RHEA:48180]
  oxidized [electron-transfer flavoprotein] + (9Z)-octadecenoyl-CoA + H(+) = (2E,9Z)-octadecadienoyl-CoA + reduced [electron-transfer flavoprotein] [RHEA:47300]
  eicosanoyl-CoA + oxidized [electron-transfer flavoprotein] + H(+) = (2E)-eicosenoyl-CoA + reduced [electron-transfer flavoprotein] [RHEA:47236]
  octadecanoyl-CoA + oxidized [electron-transfer flavoprotein] + H(+) = (2E)-octadecenoyl-CoA + reduced [electron-transfer flavoprotein] [RHEA:47240]
  a long-chain 2,3-saturated fatty acyl-CoA + oxidized [electron-transfer flavoprotein] + H(+) = a long-chain (2E)-enoyl-CoA + reduced [electron-transfer flavoprotein] [RHEA:17721]
  (5Z)-tetradecenoyl-CoA + oxidized [electron-transfer flavoprotein] + H(+) = (2E,5Z)-tetradecadienoyl-CoA + reduced [electron-transfer flavoprotein] [RHEA:47448]
  docosanoyl-CoA + oxidized [electron-transfer flavoprotein] + H(+) = (2E)-docosenoyl-CoA + reduced [electron-transfer flavoprotein] [RHEA:47228]
  tetracosanoyl-CoA + oxidized [electron-transfer flavoprotein] + H(+) = (2E)-tetracosenoyl-CoA + reduced [electron-transfer flavoprotein] [RHEA:47232]
Member: medium-chain acyl-CoA dehydrogenase (EC 1.3.8.7). Genes: acadm (A0A673FQ88)
  hexanoyl-CoA + oxidized [electron-transfer flavoprotein] + H(+) = (2E)-hexenoyl-CoA + reduced [electron-transfer flavoprotein] [RHEA:43464]
  tetradecanoyl-CoA + oxidized [electron-transfer flavoprotein] + H(+) = (2E)-tetradecenoyl-CoA + reduced [electron-transfer flavoprotein] [RHEA:47316]
  oxidized [electron-transfer flavoprotein] + hexadecanoyl-CoA + H(+) = (2E)-hexadecenoyl-CoA + reduced [electron-transfer flavoprotein] [RHEA:43448]
  dodecanoyl-CoA + oxidized [electron-transfer flavoprotein] + H(+) = (2E)-dodecenoyl-CoA + reduced [electron-transfer flavoprotein] [RHEA:47296]
  a medium-chain 2,3-saturated fatty acyl-CoA + oxidized [electron-transfer flavoprotein] + H(+) = a medium-chain (2E)-enoyl-CoA + reduced [electron-transfer flavoprotein] [RHEA:14477]
  pentanoyl-CoA + oxidized [electron-transfer flavoprotein] + H(+) = (2E)-pentenoyl-CoA + reduced [electron-transfer flavoprotein] [RHEA:43456]
  decanoyl-CoA + oxidized [electron-transfer flavoprotein] + H(+) = (2E)-decenoyl-CoA + reduced [electron-transfer flavoprotein] [RHEA:48176]
  octanoyl-CoA + oxidized [electron-transfer flavoprotein] + H(+) = (2E)-octenoyl-CoA + reduced [electron-transfer flavoprotein] [RHEA:48180]
